# Mrps23
Organism: Mus musculus (translated from human by orthology)
Identifier: Q8VE22
Protein name: Small ribosomal subunit protein mS23

Regulation collected from pathway and interaction resources:
- Myc (Myc proto-oncogene protein) regulates transcription of Mrps23 [ENCODE-proximal, HTRIdb; PMID 18414489]